MapMan bin: Lipid metabolism > glycerolipid biosynthesis > phosphatidylcholine > phosphotidyl-base N-methyltransferase
Species: Oropetium thomaeum
Database: MapMan bin assignment (PLAZA 5.0)
Identifier: 5.2.5.2
Parent bin: Lipid metabolism > glycerolipid biosynthesis > phosphatidylcholine

Genes assigned to this bin (1):
- Ot_Chr1_g02739
